allMatrix (Yeast-Species-GEMs, otherchanges): Reactions with no subsystem (part 6 of 16)
Organism: Saccharomyces cerevisiae S288C
2494 reactions and 1948 genes.

reaction | equation | compartment | EC | gene rule | PMID
inositolphosphotransferase (PI (1-18:0, 2-16:1) MIPC-B (C24)) | mannosylinositol phosphorylceramide B (C24) [Golgi] + 1-phosphatidyl-1D-myo-inositol (1-18:0, 2-16:1) [Golgi membrane] => inositol phosphomannosylinositol phosphoceramide B (C24) [Golgi] + diglyceride (1-18:0, 2-16:1) [Golgi membrane] | several | 2.-.-.- | IPT1 [YDR072C] | -
inositolphosphotransferase (PI (1-18:1, 2-16:1) MIPC-B (C24)) | mannosylinositol phosphorylceramide B (C24) [Golgi] + 1-phosphatidyl-1D-myo-inositol (1-18:1, 2-16:1) [Golgi membrane] => inositol phosphomannosylinositol phosphoceramide B (C24) [Golgi] + diglyceride (1-18:1, 2-16:1) [Golgi membrane] | several | 2.-.-.- | IPT1 [YDR072C] | -
inositolphosphotransferase (PI (1-16:0, 2-18:1) MIPC-B (C24)) | mannosylinositol phosphorylceramide B (C24) [Golgi] + 1-phosphatidyl-1D-myo-inositol (1-16:0, 2-18:1) [Golgi membrane] => inositol phosphomannosylinositol phosphoceramide B (C24) [Golgi] + diglyceride (1-16:0, 2-18:1) [Golgi membrane] | several | 2.-.-.- | IPT1 [YDR072C] | -
inositolphosphotransferase (PI (1-16:1, 2-18:1) MIPC-B (C24)) | mannosylinositol phosphorylceramide B (C24) [Golgi] + 1-phosphatidyl-1D-myo-inositol (1-16:1, 2-18:1) [Golgi membrane] => inositol phosphomannosylinositol phosphoceramide B (C24) [Golgi] + diglyceride (1-16:1, 2-18:1) [Golgi membrane] | several | 2.-.-.- | IPT1 [YDR072C] | -
inositolphosphotransferase (PI (1-18:0, 2-18:1) MIPC-B (C24)) | mannosylinositol phosphorylceramide B (C24) [Golgi] + 1-phosphatidyl-1D-myo-inositol (1-18:0, 2-18:1) [Golgi membrane] => inositol phosphomannosylinositol phosphoceramide B (C24) [Golgi] + diglyceride (1-18:0, 2-18:1) [Golgi membrane] | several | 2.-.-.- | IPT1 [YDR072C] | -
inositolphosphotransferase (PI (1-18:1, 2-18:1) MIPC-B (C24)) | mannosylinositol phosphorylceramide B (C24) [Golgi] + 1-phosphatidyl-1D-myo-inositol (1-18:1, 2-18:1) [Golgi membrane] => inositol phosphomannosylinositol phosphoceramide B (C24) [Golgi] + diglyceride (1-18:1, 2-18:1) [Golgi membrane] | several | 2.-.-.- | IPT1 [YDR072C] | -
mannosylinositol phosphorylceramide B (C24) [Golgi] SLIME rxn | mannosylinositol phosphorylceramide B (C24) [Golgi] => 1.07241 mannosylinositol phosphorylceramide backbone [Golgi] + 0.284483 C18:0 chain [cytoplasm] + 0.368644 C24:0 chain [cytoplasm] | several | - | - | -
MIPC transport | mannosylinositol phosphorylceramide B (C24) [Golgi] <=> mannosylinositol phosphorylceramide B (C24) [endoplasmic reticulum] | several | - | - | -
MIPC synthase | GDP-alpha-D-mannose + inositol-P-ceramide B (C26) => GDP + mannosylinositol phosphorylceramide B (C26) | Golgi | 2.-.-.-, 2.4.-.- | CSG2 [YBR036C] and SUR1 [YPL057C] | -
inositolphosphotransferase (PI (1-16:0, 2-16:1) MIPC-B (C26)) | mannosylinositol phosphorylceramide B (C26) [Golgi] + 1-phosphatidyl-1D-myo-inositol (1-16:0, 2-16:1) [Golgi membrane] => inositol phosphomannosylinositol phosphoceramide B (C26) [Golgi] + diglyceride (1-16:0, 2-16:1) [Golgi membrane] | several | 2.-.-.- | IPT1 [YDR072C] | -
inositol phosphomannosylinositol phosphoceramide B (C26) [Golgi] SLIME rxn | inositol phosphomannosylinositol phosphoceramide B (C26) [Golgi] => 1.34258 inositol phosphomannosylinositol phosphoceramide backbone [Golgi] + 0.284483 C18:0 chain [cytoplasm] + 0.396698 C26:0 chain [cytoplasm] | several | - | - | -
M(IP)2C transport | inositol phosphomannosylinositol phosphoceramide B (C26) [Golgi] <=> inositol phosphomannosylinositol phosphoceramide B (C26) [endoplasmic reticulum] | several | - | - | -
inositolphosphotransferase (PI (1-16:1, 2-16:1) MIPC-B (C26)) | mannosylinositol phosphorylceramide B (C26) [Golgi] + 1-phosphatidyl-1D-myo-inositol (1-16:1, 2-16:1) [Golgi membrane] => inositol phosphomannosylinositol phosphoceramide B (C26) [Golgi] + diglyceride (1-16:1, 2-16:1) [Golgi membrane] | several | 2.-.-.- | IPT1 [YDR072C] | -
inositolphosphotransferase (PI (1-18:0, 2-16:1) MIPC-B (C26)) | mannosylinositol phosphorylceramide B (C26) [Golgi] + 1-phosphatidyl-1D-myo-inositol (1-18:0, 2-16:1) [Golgi membrane] => inositol phosphomannosylinositol phosphoceramide B (C26) [Golgi] + diglyceride (1-18:0, 2-16:1) [Golgi membrane] | several | 2.-.-.- | IPT1 [YDR072C] | -
inositolphosphotransferase (PI (1-18:1, 2-16:1) MIPC-B (C26)) | mannosylinositol phosphorylceramide B (C26) [Golgi] + 1-phosphatidyl-1D-myo-inositol (1-18:1, 2-16:1) [Golgi membrane] => inositol phosphomannosylinositol phosphoceramide B (C26) [Golgi] + diglyceride (1-18:1, 2-16:1) [Golgi membrane] | several | 2.-.-.- | IPT1 [YDR072C] | -
inositolphosphotransferase (PI (1-16:0, 2-18:1) MIPC-B (C26)) | mannosylinositol phosphorylceramide B (C26) [Golgi] + 1-phosphatidyl-1D-myo-inositol (1-16:0, 2-18:1) [Golgi membrane] => inositol phosphomannosylinositol phosphoceramide B (C26) [Golgi] + diglyceride (1-16:0, 2-18:1) [Golgi membrane] | several | 2.-.-.- | IPT1 [YDR072C] | -
inositolphosphotransferase (PI (1-16:1, 2-18:1) MIPC-B (C26)) | mannosylinositol phosphorylceramide B (C26) [Golgi] + 1-phosphatidyl-1D-myo-inositol (1-16:1, 2-18:1) [Golgi membrane] => inositol phosphomannosylinositol phosphoceramide B (C26) [Golgi] + diglyceride (1-16:1, 2-18:1) [Golgi membrane] | several | 2.-.-.- | IPT1 [YDR072C] | -
inositolphosphotransferase (PI (1-18:0, 2-18:1) MIPC-B (C26)) | mannosylinositol phosphorylceramide B (C26) [Golgi] + 1-phosphatidyl-1D-myo-inositol (1-18:0, 2-18:1) [Golgi membrane] => inositol phosphomannosylinositol phosphoceramide B (C26) [Golgi] + diglyceride (1-18:0, 2-18:1) [Golgi membrane] | several | 2.-.-.- | IPT1 [YDR072C] | -
inositolphosphotransferase (PI (1-18:1, 2-18:1) MIPC-B (C26)) | mannosylinositol phosphorylceramide B (C26) [Golgi] + 1-phosphatidyl-1D-myo-inositol (1-18:1, 2-18:1) [Golgi membrane] => inositol phosphomannosylinositol phosphoceramide B (C26) [Golgi] + diglyceride (1-18:1, 2-18:1) [Golgi membrane] | several | 2.-.-.- | IPT1 [YDR072C] | -
mannosylinositol phosphorylceramide B (C26) [Golgi] SLIME rxn | mannosylinositol phosphorylceramide B (C26) [Golgi] => 1.10046 mannosylinositol phosphorylceramide backbone [Golgi] + 0.284483 C18:0 chain [cytoplasm] + 0.396698 C26:0 chain [cytoplasm] | several | - | - | -
MIPC transport | mannosylinositol phosphorylceramide B (C26) [Golgi] <=> mannosylinositol phosphorylceramide B (C26) [endoplasmic reticulum] | several | - | - | -
MIPC synthase | GDP-alpha-D-mannose + inositol-P-ceramide C (C24) => GDP + mannosylinositol phosphorylceramide C (C24) | Golgi | 2.-.-.-, 2.4.-.- | CSG2 [YBR036C] and SUR1 [YPL057C] | -
inositolphosphotransferase (PI (1-16:0, 2-16:1) MIPC-C (C24)) | mannosylinositol phosphorylceramide C (C24) [Golgi] + 1-phosphatidyl-1D-myo-inositol (1-16:0, 2-16:1) [Golgi membrane] => inositol phosphomannosylinositol phosphoceramide C (C24) [Golgi] + diglyceride (1-16:0, 2-16:1) [Golgi membrane] | several | 2.-.-.- | IPT1 [YDR072C] | -
inositol phosphomannosylinositol phosphoceramide C (C24) [Golgi] SLIME rxn | inositol phosphomannosylinositol phosphoceramide C (C24) [Golgi] => 1.33053 inositol phosphomannosylinositol phosphoceramide backbone [Golgi] + 0.284483 C18:0 chain [cytoplasm] + 0.368644 C24:0 chain [cytoplasm] | several | - | - | -
M(IP)2C transport | inositol phosphomannosylinositol phosphoceramide C (C24) [Golgi] <=> inositol phosphomannosylinositol phosphoceramide C (C24) [endoplasmic reticulum] | several | - | - | -
inositolphosphotransferase (PI (1-16:1, 2-16:1) MIPC-C (C24)) | mannosylinositol phosphorylceramide C (C24) [Golgi] + 1-phosphatidyl-1D-myo-inositol (1-16:1, 2-16:1) [Golgi membrane] => inositol phosphomannosylinositol phosphoceramide C (C24) [Golgi] + diglyceride (1-16:1, 2-16:1) [Golgi membrane] | several | 2.-.-.- | IPT1 [YDR072C] | -
inositolphosphotransferase (PI (1-18:0, 2-16:1) MIPC-C (C24)) | mannosylinositol phosphorylceramide C (C24) [Golgi] + 1-phosphatidyl-1D-myo-inositol (1-18:0, 2-16:1) [Golgi membrane] => inositol phosphomannosylinositol phosphoceramide C (C24) [Golgi] + diglyceride (1-18:0, 2-16:1) [Golgi membrane] | several | 2.-.-.- | IPT1 [YDR072C] | -
inositolphosphotransferase (PI (1-18:1, 2-16:1) MIPC-C (C24)) | mannosylinositol phosphorylceramide C (C24) [Golgi] + 1-phosphatidyl-1D-myo-inositol (1-18:1, 2-16:1) [Golgi membrane] => inositol phosphomannosylinositol phosphoceramide C (C24) [Golgi] + diglyceride (1-18:1, 2-16:1) [Golgi membrane] | several | 2.-.-.- | IPT1 [YDR072C] | -
inositolphosphotransferase (PI (1-16:0, 2-18:1) MIPC-C (C24)) | mannosylinositol phosphorylceramide C (C24) [Golgi] + 1-phosphatidyl-1D-myo-inositol (1-16:0, 2-18:1) [Golgi membrane] => inositol phosphomannosylinositol phosphoceramide C (C24) [Golgi] + diglyceride (1-16:0, 2-18:1) [Golgi membrane] | several | 2.-.-.- | IPT1 [YDR072C] | -
inositolphosphotransferase (PI (1-16:1, 2-18:1) MIPC-C (C24)) | mannosylinositol phosphorylceramide C (C24) [Golgi] + 1-phosphatidyl-1D-myo-inositol (1-16:1, 2-18:1) [Golgi membrane] => inositol phosphomannosylinositol phosphoceramide C (C24) [Golgi] + diglyceride (1-16:1, 2-18:1) [Golgi membrane] | several | 2.-.-.- | IPT1 [YDR072C] | -
inositolphosphotransferase (PI (1-18:0, 2-18:1) MIPC-C (C24)) | mannosylinositol phosphorylceramide C (C24) [Golgi] + 1-phosphatidyl-1D-myo-inositol (1-18:0, 2-18:1) [Golgi membrane] => inositol phosphomannosylinositol phosphoceramide C (C24) [Golgi] + diglyceride (1-18:0, 2-18:1) [Golgi membrane] | several | 2.-.-.- | IPT1 [YDR072C] | -
inositolphosphotransferase (PI (1-18:1, 2-18:1) MIPC-C (C24)) | mannosylinositol phosphorylceramide C (C24) [Golgi] + 1-phosphatidyl-1D-myo-inositol (1-18:1, 2-18:1) [Golgi membrane] => inositol phosphomannosylinositol phosphoceramide C (C24) [Golgi] + diglyceride (1-18:1, 2-18:1) [Golgi membrane] | several | 2.-.-.- | IPT1 [YDR072C] | -
mannosylinositol phosphorylceramide C (C24) [Golgi] SLIME rxn | mannosylinositol phosphorylceramide C (C24) [Golgi] => 1.08841 mannosylinositol phosphorylceramide backbone [Golgi] + 0.284483 C18:0 chain [cytoplasm] + 0.368644 C24:0 chain [cytoplasm] | several | - | - | -
MIPC transport | mannosylinositol phosphorylceramide C (C24) [Golgi] <=> mannosylinositol phosphorylceramide C (C24) [endoplasmic reticulum] | several | - | - | -
MIPC synthase | GDP-alpha-D-mannose + inositol-P-ceramide C (C26) => GDP + mannosylinositol phosphorylceramide C (C26) | Golgi | 2.-.-.-, 2.4.-.- | CSG2 [YBR036C] and SUR1 [YPL057C] | -
inositolphosphotransferase (PI (1-16:0, 2-16:1) MIPC-C (C26)) | mannosylinositol phosphorylceramide C (C26) [Golgi] + 1-phosphatidyl-1D-myo-inositol (1-16:0, 2-16:1) [Golgi membrane] => inositol phosphomannosylinositol phosphoceramide C (C26) [Golgi] + diglyceride (1-16:0, 2-16:1) [Golgi membrane] | several | 2.-.-.- | IPT1 [YDR072C] | -
inositol phosphomannosylinositol phosphoceramide C (C26) [Golgi] SLIME rxn | inositol phosphomannosylinositol phosphoceramide C (C26) [Golgi] => 1.35858 inositol phosphomannosylinositol phosphoceramide backbone [Golgi] + 0.284483 C18:0 chain [cytoplasm] + 0.396698 C26:0 chain [cytoplasm] | several | - | - | -
M(IP)2C transport | inositol phosphomannosylinositol phosphoceramide C (C26) [Golgi] <=> inositol phosphomannosylinositol phosphoceramide C (C26) [endoplasmic reticulum] | several | - | - | -
inositolphosphotransferase (PI (1-16:1, 2-16:1) MIPC-C (C26)) | mannosylinositol phosphorylceramide C (C26) [Golgi] + 1-phosphatidyl-1D-myo-inositol (1-16:1, 2-16:1) [Golgi membrane] => inositol phosphomannosylinositol phosphoceramide C (C26) [Golgi] + diglyceride (1-16:1, 2-16:1) [Golgi membrane] | several | 2.-.-.- | IPT1 [YDR072C] | -
inositolphosphotransferase (PI (1-18:0, 2-16:1) MIPC-C (C26)) | mannosylinositol phosphorylceramide C (C26) [Golgi] + 1-phosphatidyl-1D-myo-inositol (1-18:0, 2-16:1) [Golgi membrane] => inositol phosphomannosylinositol phosphoceramide C (C26) [Golgi] + diglyceride (1-18:0, 2-16:1) [Golgi membrane] | several | 2.-.-.- | IPT1 [YDR072C] | -
inositolphosphotransferase (PI (1-18:1, 2-16:1) MIPC-C (C26)) | mannosylinositol phosphorylceramide C (C26) [Golgi] + 1-phosphatidyl-1D-myo-inositol (1-18:1, 2-16:1) [Golgi membrane] => inositol phosphomannosylinositol phosphoceramide C (C26) [Golgi] + diglyceride (1-18:1, 2-16:1) [Golgi membrane] | several | 2.-.-.- | IPT1 [YDR072C] | -
inositolphosphotransferase (PI (1-16:0, 2-18:1) MIPC-C (C26)) | mannosylinositol phosphorylceramide C (C26) [Golgi] + 1-phosphatidyl-1D-myo-inositol (1-16:0, 2-18:1) [Golgi membrane] => inositol phosphomannosylinositol phosphoceramide C (C26) [Golgi] + diglyceride (1-16:0, 2-18:1) [Golgi membrane] | several | 2.-.-.- | IPT1 [YDR072C] | -
inositolphosphotransferase (PI (1-16:1, 2-18:1) MIPC-C (C26)) | mannosylinositol phosphorylceramide C (C26) [Golgi] + 1-phosphatidyl-1D-myo-inositol (1-16:1, 2-18:1) [Golgi membrane] => inositol phosphomannosylinositol phosphoceramide C (C26) [Golgi] + diglyceride (1-16:1, 2-18:1) [Golgi membrane] | several | 2.-.-.- | IPT1 [YDR072C] | -
inositolphosphotransferase (PI (1-18:0, 2-18:1) MIPC-C (C26)) | mannosylinositol phosphorylceramide C (C26) [Golgi] + 1-phosphatidyl-1D-myo-inositol (1-18:0, 2-18:1) [Golgi membrane] => inositol phosphomannosylinositol phosphoceramide C (C26) [Golgi] + diglyceride (1-18:0, 2-18:1) [Golgi membrane] | several | 2.-.-.- | IPT1 [YDR072C] | -
inositolphosphotransferase (PI (1-18:1, 2-18:1) MIPC-C (C26)) | mannosylinositol phosphorylceramide C (C26) [Golgi] + 1-phosphatidyl-1D-myo-inositol (1-18:1, 2-18:1) [Golgi membrane] => inositol phosphomannosylinositol phosphoceramide C (C26) [Golgi] + diglyceride (1-18:1, 2-18:1) [Golgi membrane] | several | 2.-.-.- | IPT1 [YDR072C] | -
mannosylinositol phosphorylceramide C (C26) [Golgi] SLIME rxn | mannosylinositol phosphorylceramide C (C26) [Golgi] => 1.11646 mannosylinositol phosphorylceramide backbone [Golgi] + 0.284483 C18:0 chain [cytoplasm] + 0.396698 C26:0 chain [cytoplasm] | several | - | - | -
MIPC transport | mannosylinositol phosphorylceramide C (C26) [Golgi] <=> mannosylinositol phosphorylceramide C (C26) [endoplasmic reticulum] | several | - | - | -
MIPC synthase | GDP-alpha-D-mannose + inositol-P-ceramide D (C24) => GDP + mannosylinositol phosphorylceramide D (C24) | Golgi | 2.-.-.-, 2.4.-.- | CSG2 [YBR036C] and SUR1 [YPL057C] | -
inositolphosphotransferase (PI (1-16:0, 2-16:1) MIPC-D (C24)) | mannosylinositol phosphorylceramide D (C24) [Golgi] + 1-phosphatidyl-1D-myo-inositol (1-16:0, 2-16:1) [Golgi membrane] => inositol phosphomannosylinositol phosphoceramide D (C24) [Golgi] + diglyceride (1-16:0, 2-16:1) [Golgi membrane] | several | 2.-.-.- | IPT1 [YDR072C] | -
inositol phosphomannosylinositol phosphoceramide D (C24) [Golgi] SLIME rxn | inositol phosphomannosylinositol phosphoceramide D (C24) [Golgi] => 1.34653 inositol phosphomannosylinositol phosphoceramide backbone [Golgi] + 0.284483 C18:0 chain [cytoplasm] + 0.368644 C24:0 chain [cytoplasm] | several | - | - | -
M(IP)2C transport | inositol phosphomannosylinositol phosphoceramide D (C24) [Golgi] <=> inositol phosphomannosylinositol phosphoceramide D (C24) [endoplasmic reticulum] | several | - | - | -
inositolphosphotransferase (PI (1-16:1, 2-16:1) MIPC-D (C24)) | mannosylinositol phosphorylceramide D (C24) [Golgi] + 1-phosphatidyl-1D-myo-inositol (1-16:1, 2-16:1) [Golgi membrane] => inositol phosphomannosylinositol phosphoceramide D (C24) [Golgi] + diglyceride (1-16:1, 2-16:1) [Golgi membrane] | several | 2.-.-.- | IPT1 [YDR072C] | -
inositolphosphotransferase (PI (1-18:0, 2-16:1) MIPC-D (C24)) | mannosylinositol phosphorylceramide D (C24) [Golgi] + 1-phosphatidyl-1D-myo-inositol (1-18:0, 2-16:1) [Golgi membrane] => inositol phosphomannosylinositol phosphoceramide D (C24) [Golgi] + diglyceride (1-18:0, 2-16:1) [Golgi membrane] | several | 2.-.-.- | IPT1 [YDR072C] | -
inositolphosphotransferase (PI (1-18:1, 2-16:1) MIPC-D (C24)) | mannosylinositol phosphorylceramide D (C24) [Golgi] + 1-phosphatidyl-1D-myo-inositol (1-18:1, 2-16:1) [Golgi membrane] => inositol phosphomannosylinositol phosphoceramide D (C24) [Golgi] + diglyceride (1-18:1, 2-16:1) [Golgi membrane] | several | 2.-.-.- | IPT1 [YDR072C] | -
inositolphosphotransferase (PI (1-16:0, 2-18:1) MIPC-D (C24)) | mannosylinositol phosphorylceramide D (C24) [Golgi] + 1-phosphatidyl-1D-myo-inositol (1-16:0, 2-18:1) [Golgi membrane] => inositol phosphomannosylinositol phosphoceramide D (C24) [Golgi] + diglyceride (1-16:0, 2-18:1) [Golgi membrane] | several | 2.-.-.- | IPT1 [YDR072C] | -
inositolphosphotransferase (PI (1-16:1, 2-18:1) MIPC-D (C24)) | mannosylinositol phosphorylceramide D (C24) [Golgi] + 1-phosphatidyl-1D-myo-inositol (1-16:1, 2-18:1) [Golgi membrane] => inositol phosphomannosylinositol phosphoceramide D (C24) [Golgi] + diglyceride (1-16:1, 2-18:1) [Golgi membrane] | several | 2.-.-.- | IPT1 [YDR072C] | -
inositolphosphotransferase (PI (1-18:0, 2-18:1) MIPC-D (C24)) | mannosylinositol phosphorylceramide D (C24) [Golgi] + 1-phosphatidyl-1D-myo-inositol (1-18:0, 2-18:1) [Golgi membrane] => inositol phosphomannosylinositol phosphoceramide D (C24) [Golgi] + diglyceride (1-18:0, 2-18:1) [Golgi membrane] | several | 2.-.-.- | IPT1 [YDR072C] | -
inositolphosphotransferase (PI (1-18:1, 2-18:1) MIPC-D (C24)) | mannosylinositol phosphorylceramide D (C24) [Golgi] + 1-phosphatidyl-1D-myo-inositol (1-18:1, 2-18:1) [Golgi membrane] => inositol phosphomannosylinositol phosphoceramide D (C24) [Golgi] + diglyceride (1-18:1, 2-18:1) [Golgi membrane] | several | 2.-.-.- | IPT1 [YDR072C] | -
mannosylinositol phosphorylceramide D (C24) [Golgi] SLIME rxn | mannosylinositol phosphorylceramide D (C24) [Golgi] => 1.1044 mannosylinositol phosphorylceramide backbone [Golgi] + 0.284483 C18:0 chain [cytoplasm] + 0.368644 C24:0 chain [cytoplasm] | several | - | - | -
MIPC transport | mannosylinositol phosphorylceramide D (C24) [Golgi] <=> mannosylinositol phosphorylceramide D (C24) [endoplasmic reticulum] | several | - | - | -
MIPC synthase | GDP-alpha-D-mannose + inositol-P-ceramide D (C26) => GDP + mannosylinositol phosphorylceramide D (C26) | Golgi | 2.-.-.-, 2.4.-.- | CSG2 [YBR036C] and SUR1 [YPL057C] | -
inositolphosphotransferase (PI (1-16:0, 2-16:1) MIPC-D (C26)) | mannosylinositol phosphorylceramide D (C26) [Golgi] + 1-phosphatidyl-1D-myo-inositol (1-16:0, 2-16:1) [Golgi membrane] => inositol phosphomannosylinositol phosphoceramide D (C26) [Golgi] + diglyceride (1-16:0, 2-16:1) [Golgi membrane] | several | 2.-.-.- | IPT1 [YDR072C] | -
inositol phosphomannosylinositol phosphoceramide D (C26) [Golgi] SLIME rxn | inositol phosphomannosylinositol phosphoceramide D (C26) [Golgi] => 1.37458 inositol phosphomannosylinositol phosphoceramide backbone [Golgi] + 0.284483 C18:0 chain [cytoplasm] + 0.396698 C26:0 chain [cytoplasm] | several | - | - | -
M(IP)2C transport | inositol phosphomannosylinositol phosphoceramide D (C26) [Golgi] <=> inositol phosphomannosylinositol phosphoceramide D (C26) [endoplasmic reticulum] | several | - | - | -
inositolphosphotransferase (PI (1-16:1, 2-16:1) MIPC-D (C26)) | mannosylinositol phosphorylceramide D (C26) [Golgi] + 1-phosphatidyl-1D-myo-inositol (1-16:1, 2-16:1) [Golgi membrane] => inositol phosphomannosylinositol phosphoceramide D (C26) [Golgi] + diglyceride (1-16:1, 2-16:1) [Golgi membrane] | several | 2.-.-.- | IPT1 [YDR072C] | -
inositolphosphotransferase (PI (1-18:0, 2-16:1) MIPC-D (C26)) | mannosylinositol phosphorylceramide D (C26) [Golgi] + 1-phosphatidyl-1D-myo-inositol (1-18:0, 2-16:1) [Golgi membrane] => inositol phosphomannosylinositol phosphoceramide D (C26) [Golgi] + diglyceride (1-18:0, 2-16:1) [Golgi membrane] | several | 2.-.-.- | IPT1 [YDR072C] | -
inositolphosphotransferase (PI (1-18:1, 2-16:1) MIPC-D (C26)) | mannosylinositol phosphorylceramide D (C26) [Golgi] + 1-phosphatidyl-1D-myo-inositol (1-18:1, 2-16:1) [Golgi membrane] => inositol phosphomannosylinositol phosphoceramide D (C26) [Golgi] + diglyceride (1-18:1, 2-16:1) [Golgi membrane] | several | 2.-.-.- | IPT1 [YDR072C] | -
inositolphosphotransferase (PI (1-16:0, 2-18:1) MIPC-D (C26)) | mannosylinositol phosphorylceramide D (C26) [Golgi] + 1-phosphatidyl-1D-myo-inositol (1-16:0, 2-18:1) [Golgi membrane] => inositol phosphomannosylinositol phosphoceramide D (C26) [Golgi] + diglyceride (1-16:0, 2-18:1) [Golgi membrane] | several | 2.-.-.- | IPT1 [YDR072C] | -
inositolphosphotransferase (PI (1-16:1, 2-18:1) MIPC-D (C26)) | mannosylinositol phosphorylceramide D (C26) [Golgi] + 1-phosphatidyl-1D-myo-inositol (1-16:1, 2-18:1) [Golgi membrane] => inositol phosphomannosylinositol phosphoceramide D (C26) [Golgi] + diglyceride (1-16:1, 2-18:1) [Golgi membrane] | several | 2.-.-.- | IPT1 [YDR072C] | -
inositolphosphotransferase (PI (1-18:0, 2-18:1) MIPC-D (C26)) | mannosylinositol phosphorylceramide D (C26) [Golgi] + 1-phosphatidyl-1D-myo-inositol (1-18:0, 2-18:1) [Golgi membrane] => inositol phosphomannosylinositol phosphoceramide D (C26) [Golgi] + diglyceride (1-18:0, 2-18:1) [Golgi membrane] | several | 2.-.-.- | IPT1 [YDR072C] | -
inositolphosphotransferase (PI (1-18:1, 2-18:1) MIPC-D (C26)) | mannosylinositol phosphorylceramide D (C26) [Golgi] + 1-phosphatidyl-1D-myo-inositol (1-18:1, 2-18:1) [Golgi membrane] => inositol phosphomannosylinositol phosphoceramide D (C26) [Golgi] + diglyceride (1-18:1, 2-18:1) [Golgi membrane] | several | 2.-.-.- | IPT1 [YDR072C] | -
mannosylinositol phosphorylceramide D (C26) [Golgi] SLIME rxn | mannosylinositol phosphorylceramide D (C26) [Golgi] => 1.13246 mannosylinositol phosphorylceramide backbone [Golgi] + 0.284483 C18:0 chain [cytoplasm] + 0.396698 C26:0 chain [cytoplasm] | several | - | - | -
MIPC transport | mannosylinositol phosphorylceramide D (C26) [Golgi] <=> mannosylinositol phosphorylceramide D (C26) [endoplasmic reticulum] | several | - | - | -
GDP-alpha-D-mannose transport | GDP-alpha-D-mannose [cytoplasm] <=> GDP-alpha-D-mannose [Golgi] | several | - | VRG4 [YGL225W] | -
5'-nucleotidase (GMP) | GMP + H2O => guanosine + phosphate | cytoplasm | - | PHM8 [YER037W] or Alloascoidea_hylecoeti@Seq_335 or Candida_sojae@Seq_3351 or yHMPu5000034904_Ogataea_nonfermentans@Seq_2519 or Kuraishia_capsulata@Seq_1117 or Fusarium_graminearum@Seq_4952 or Candida_tropicalis@Seq_4072 or Candida_tropicalis@Seq_1528 or Saitoella_complicata@Seq_580 or yHMPu5000035688_Cyberlindnera_xylosilytica@Seq_4565 or Candida_sojae@Seq_2577 or Aspergillus_nidulans@Seq_5734 or yHMPu5000034932_Kuraishia_ogatae@Seq_5368 or Cyberlindnera_jadinii@Seq_1872 or yHMPu5000034748_Lipomyces_oligophaga@Seq_4095 or yHMPu5000034952_Citeromyces_siamensis@Seq_1655 | -
guanosine kinase | ATP + guanosine => ADP + GMP + H+ | cytoplasm | - | - | -
RNA pseudoreaction | 0.0445348 AMP + 0.0432762 CMP + 0.0445348 GMP + 0.0579921 UMP => RNA | cytoplasm | - | - | -
GMP transport via proton symport | H+ [extracellular] + GMP [extracellular] <=> GMP [cytoplasm] + H+ [cytoplasm] | several | - | - | -
guanosine transport | guanosine [cytoplasm] => guanosine [mitochondrion] | several | - | - | -
spontaneous cis-aconitate(3-) to trans-aconitate | cis-aconitate <=> trans-aconitate | mitochondrion | - | - | -
spontaneous cis-aconitate(3-) to trans-aconitate | cis-aconitate <=> trans-aconitate | cytoplasm | - | - | -
thioredoxin | hydrogen peroxide + TRX1 => 2 H2O + TRX1 disulphide | nucleus | 1.11.1.15 | TRX2 [YGR209C] and DOT5 [YIL010W] | -
spontaneous kynurenic acid to quinaldic acid | kynurenic acid => quinaldic acid | cytoplasm | - | - | -
spontaneous 2-amino-3-carboxymuconate-6-semialdehyde to quinolinate | 2-amino-3-carboxymuconate-6-semialdehyde => H2O + quinolinate | cytoplasm | - | - | -
quinolinate transport | quinolinate [cytoplasm] <=> quinolinate [mitochondrion] | several | - | - | -
3-hydroxyacyl-thioester dehydratase (trans-but-2-enoyl-ACP) | 3-hydroxybutanoyl-ACP <=> H2O + trans-but-2-enoyl-ACP | mitochondrion | 4.2.1.- | HTD2 [YHR067W] | -
3-hydroxyacyl-thioester dehydratase (trans-hex-2-enoyl-ACP) | 3-hydroxyhexanoyl-ACP <=> H2O + trans-hex-2-enoyl-ACP | mitochondrion | 4.2.1.- | HTD2 [YHR067W] | -
3-hydroxyacyl-thioester dehydratase (trans-oct-2-enoyl-ACP) | 3-hydroxyoctanoyl-ACP <=> H2O + trans-oct-2-enoyl-ACP | mitochondrion | 4.2.1.- | HTD2 [YHR067W] | -
fatty-acid--CoA ligase (behenate), ER membrane | CoA + ATP + behenate <=> docosanoyl-CoA + AMP + diphosphate | endoplasmic reticulum membrane | - | FAT1 [YBR041W] | -
docosanoyl-CoA transport, cytoplasm-ER membrane | docosanoyl-CoA [cytoplasm] <=> docosanoyl-CoA [endoplasmic reticulum membrane] | several | - | - | -
fatty-acid--CoA ligase (behenate), lipid particle | CoA + ATP + behenate <=> diphosphate + AMP + docosanoyl-CoA | lipid particle | - | FAT1 [YBR041W] | -
docosanoyl-CoA transport, lipid particle-cytoplasm | docosanoyl-CoA [lipid particle] <=> docosanoyl-CoA [cytoplasm] | several | - | - | -
docosanoyl-CoA transport, cell envelope-cytoplasm | docosanoyl-CoA [cell envelope] <=> docosanoyl-CoA [cytoplasm] | several | - | - | -
2-enoyl-CoA hydratase (3-hydroxydecanoyl-CoA) | H2O + trans-dec-2-enoyl-CoA => (R)-3-hydroxydecanoyl-CoA | peroxisome | 1.1.1.n12, 4.2.1.119 | FOX2 [YKR009C] | -
3-hydroxyacyl-CoA dehydrogenase (3-oxodecanoyl-CoA) | (R)-3-hydroxydecanoyl-CoA + NAD => 3-oxodecanoyl-CoA + H+ + NADH | peroxisome | 1.1.1.n12, 4.2.1.119 | FOX2 [YKR009C] | -
2-enoyl-CoA hydratase (3-hydroxydodecanoyl-CoA) | H2O + trans-dodec-2-enoyl-CoA => (R)-3-hydroxylauroyl-CoA | peroxisome | 1.1.1.n12, 4.2.1.119 | FOX2 [YKR009C] | -
3-hydroxyacyl-CoA dehydrogenase (3-oxododecanoyl-CoA) | (R)-3-hydroxylauroyl-CoA + NAD => 3-oxolauroyl-CoA + H+ + NADH | peroxisome | 1.1.1.n12, 4.2.1.119 | FOX2 [YKR009C] | -
2-enoyl-CoA hydratase (3-hydroxytetradecanoyl-CoA) | H2O + trans-tetradec-2-enoyl-CoA => (S)-3-hydroxytetradecanoyl-CoA | peroxisome | 1.1.1.n12, 4.2.1.119 | FOX2 [YKR009C] | -
3-hydroxyacyl-CoA dehydrogenase (3-oxotetradecanoyl-CoA) | (S)-3-hydroxytetradecanoyl-CoA + NAD => 3-oxotetradecanoyl-CoA + H+ + NADH | peroxisome | 1.1.1.n12, 4.2.1.119 | FOX2 [YKR009C] | -
2-enoyl-CoA hydratase (3-hydroxyhexadecanoyl-CoA) | H2O + hexadec-2-enoyl-CoA => (S)-3-hydroxypalmitoyl-CoA | peroxisome | 1.1.1.n12, 4.2.1.119 | FOX2 [YKR009C] | -
3-hydroxyacyl-CoA dehydrogenase (3-oxohexadecanoyl-CoA) | (S)-3-hydroxypalmitoyl-CoA + NAD => 3-oxopalmitoyl-CoA + H+ + NADH | peroxisome | 1.1.1.n12, 4.2.1.119 | FOX2 [YKR009C] | -
2-enoyl-CoA hydratase (3-hydroxyoctadecanoyl-CoA) | H2O + trans-octadec-2-enoyl-CoA => 3-hydroxyoctadecanoyl-CoA | peroxisome | 1.1.1.n12, 4.2.1.119 | FOX2 [YKR009C] | -
3-hydroxyacyl-CoA dehydrogenase (3-oxooctadecanoyl-CoA) | 3-hydroxyoctadecanoyl-CoA + NAD => 3-oxooctadecanoyl-CoA + H+ + NADH | peroxisome | 1.1.1.n12, 4.2.1.119 | FOX2 [YKR009C] | -
2-enoyl-CoA hydratase (3-hydroxyhexacosanoyl-CoA) | H2O + trans-hexacos-2-enoyl-CoA => (S)-3-hydroxyhexacosanoyl-CoA | peroxisome | 1.1.1.n12, 4.2.1.119 | FOX2 [YKR009C] | -
3-hydroxyacyl-CoA dehydrogenase (3-oxohexacosanoyl-CoA) | (S)-3-hydroxyhexacosanoyl-CoA + NAD => 3-oxohexacosanoyl-CoA + H+ + NADH | peroxisome | 1.1.1.n12, 4.2.1.119 | FOX2 [YKR009C] | -
2-enoyl-CoA hydratase (3-hydroxybutanoyl-CoA) | H2O + but-2-enoyl-CoA => (R)-3-hydroxybutanoyl-CoA | peroxisome | 1.1.1.n12, 4.2.1.119 | FOX2 [YKR009C] | -
3-hydroxyacyl-CoA dehydrogenase (3-oxobutanoyl-CoA) | NAD + (R)-3-hydroxybutanoyl-CoA => H+ + NADH + acetoacetyl-CoA | peroxisome | 1.1.1.n12, 4.2.1.119 | FOX2 [YKR009C] | -
2-enoyl-CoA hydratase (3-hydroxyhexanoyl-CoA) | H2O + trans-hex-2-enoyl-CoA => (R)-3-hydroxyhexanoyl-CoA | peroxisome | 1.1.1.n12, 4.2.1.119 | FOX2 [YKR009C] | -
3-hydroxyacyl-CoA dehydrogenase (3-oxohexanoyl-CoA) | NAD + (R)-3-hydroxyhexanoyl-CoA => H+ + NADH + 3-oxohexanoyl-CoA | peroxisome | 1.1.1.n12, 4.2.1.119 | FOX2 [YKR009C] | -
2-enoyl-CoA hydratase (3-hydroxyoctanoyl-CoA) | H2O + trans-oct-2-enoyl-CoA => (R)-3-hydroxyoctanoyl-CoA | peroxisome | 1.1.1.n12, 4.2.1.119 | FOX2 [YKR009C] | -
3-hydroxyacyl-CoA dehydrogenase (3-oxooctanoyl-CoA) | NAD + (R)-3-hydroxyoctanoyl-CoA => H+ + NADH + 3-oxooctanoyl-CoA | peroxisome | 1.1.1.n12, 4.2.1.119 | FOX2 [YKR009C] | -
2-enoyl-CoA hydratase (3-hydroxyicosanoyl-CoA) | H2O + trans-icos-2-enoyl-CoA => (R)-3-hydroxyicosanoyl-CoA | peroxisome | 1.1.1.n12, 4.2.1.119 | FOX2 [YKR009C] | -
3-hydroxyacyl-CoA dehydrogenase (3-oxoicosanoyl-CoA) | NAD + (R)-3-hydroxyicosanoyl-CoA => H+ + NADH + 3-oxoicosanoyl-CoA | peroxisome | 1.1.1.n12, 4.2.1.119 | FOX2 [YKR009C] | -
2-enoyl-CoA hydratase (3-hydroxydocosanoyl-CoA) | H2O + trans-docos-2-enoyl-CoA => (R)-3-hydroxydocosanoyl-CoA | peroxisome | 1.1.1.n12, 4.2.1.119 | FOX2 [YKR009C] | -
3-hydroxyacyl-CoA dehydrogenase (3-oxodocosanoyl-CoA) | NAD + (R)-3-hydroxydocosanoyl-CoA => H+ + NADH + 3-oxodocosanoyl-CoA | peroxisome | 1.1.1.n12, 4.2.1.119 | FOX2 [YKR009C] | -
2-enoyl-CoA hydratase (3-hydroxytetracosanoyl-CoA) | H2O + trans-tetracos-2-enoyl-CoA => (R)-3-hydroxytetracosanoyl-CoA | peroxisome | 1.1.1.n12, 4.2.1.119 | FOX2 [YKR009C] | -
3-hydroxyacyl-CoA dehydrogenase (3-oxotetracosanoyl-CoA) | NAD + (R)-3-hydroxytetracosanoyl-CoA => H+ + NADH + 3-oxotetracosanoyl-CoA | peroxisome | 1.1.1.n12, 4.2.1.119 | FOX2 [YKR009C] | -
2-enoyl-CoA hydratase (3-hydroxy-cis-hexadec-9-enoyl-CoA) | H2O + trans-2,cis-9-hexadecadienoyl-CoA => (R)-3-hydroxy-cis-hexadec-9-enoyl-CoA | peroxisome | 1.1.1.n12, 4.2.1.119 | FOX2 [YKR009C] | -
3-hydroxyacyl-CoA dehydrogenase (3-oxo-cis-hexadec-9-enoyl-CoA) | NAD + (R)-3-hydroxy-cis-hexadec-9-enoyl-CoA => H+ + NADH + 3-oxo-cis-hexadec-9-enoyl-CoA | peroxisome | 1.1.1.n12, 4.2.1.119 | FOX2 [YKR009C] | -
2-enoyl-CoA hydratase (3-hydroxy-cis-tetradec-7-enoyl-CoA) | H2O + trans-2,cis-7-tetradecadienoyl-CoA => (R)-3-hydroxy-cis-tetradec-7-enoyl-CoA | peroxisome | 1.1.1.n12, 4.2.1.119 | FOX2 [YKR009C] | -
3-hydroxyacyl-CoA dehydrogenase (3-oxo-cis-tetradec-7-enoyl-CoA) | NAD + (R)-3-hydroxy-cis-tetradec-7-enoyl-CoA => H+ + NADH + 3-oxo-cis-tetradec-7-enoyl-CoA | peroxisome | 1.1.1.n12, 4.2.1.119 | FOX2 [YKR009C] | -
2-enoyl-CoA hydratase (3-hydroxy-cis-dodec-5-enoyl-CoA) | H2O + trans-2,cis-5-dodecadienoyl-CoA => (R)-3-hydroxy-cis-dodec-5-enoyl-CoA | peroxisome | 1.1.1.n12, 4.2.1.119 | FOX2 [YKR009C] | -
3-hydroxyacyl-CoA dehydrogenase (3-oxo-cis-dodec-5-enoyl-CoA) | NAD + (R)-3-hydroxy-cis-dodec-5-enoyl-CoA => H+ + NADH + 3-oxo-cis-dodec-5-enoyl-CoA | peroxisome | 1.1.1.n12, 4.2.1.119 | FOX2 [YKR009C] | -
2-enoyl-CoA hydratase (3-hydroxy-cis-octadec-9-enoyl-CoA) | H2O + trans-2,cis-9-octadecadienoyl-CoA => (R)-3-hydroxy-cis-octadec-9-enoyl-CoA | peroxisome | 1.1.1.n12, 4.2.1.119 | FOX2 [YKR009C] | -
3-hydroxyacyl-CoA dehydrogenase (3-oxo-cis-octadec-9-enoyl-CoA) | NAD + (R)-3-hydroxy-cis-octadec-9-enoyl-CoA => H+ + NADH + 3-oxo-cis-octadec-9-enoyl-CoA | peroxisome | 1.1.1.n12, 4.2.1.119 | FOX2 [YKR009C] | -
2-enoyl-CoA hydratase (3-hydroxy-cis-hexadec-7-enoyl-CoA) | H2O + trans-2,cis-7-hexadecadienoyl-CoA => (R)-3-hydroxy-cis-hexadec-7-enoyl-CoA | peroxisome | 1.1.1.n12, 4.2.1.119 | FOX2 [YKR009C] | -
3-hydroxyacyl-CoA dehydrogenase (3-oxo-cis-hexadec-7-enoyl-CoA) | NAD + (R)-3-hydroxy-cis-hexadec-7-enoyl-CoA => H+ + NADH + 3-oxo-cis-hexadec-7-enoyl-CoA | peroxisome | 1.1.1.n12, 4.2.1.119 | FOX2 [YKR009C] | -
2-enoyl-CoA hydratase (3-hydroxy-cis-tetradec-5-enoyl-CoA) | H2O + trans-2,cis-5-tetradecadienoyl-CoA => (R)-3-hydroxy-cis-tetradec-5-enoyl-CoA | peroxisome | 1.1.1.n12, 4.2.1.119 | FOX2 [YKR009C] | -
3-hydroxyacyl-CoA dehydrogenase (3-oxo-cis-tetradec-5-enoyl-CoA) | NAD + (R)-3-hydroxy-cis-tetradec-5-enoyl-CoA => H+ + NADH + 3-oxo-cis-tetradec-5-enoyl-CoA | peroxisome | 1.1.1.n12, 4.2.1.119 | FOX2 [YKR009C] | -
delta(3,5)-delta(2,4)-dienoyl-CoA isomerase (trans-3,cis-5-dodecadienoyl-CoA) | trans-3,cis-5-dodecadienoyl-CoA => trans-2,trans-4-dodecadienoyl-CoA | peroxisome | 5.3.3.- | ECI1 [YLR284C] | -
delta(3,5)-delta(2,4)-dienoyl-CoA isomerase (trans-3,cis-5-tetradecadienoyl-CoA) | trans-3,cis-5-tetradecadienoyl-CoA => trans-2,trans-4-tetradecadienoyl-CoA | peroxisome | 5.3.3.- | ECI1 [YLR284C] | -
PI 3,5-P2 phosphatase (1-16:0, 2-16:1), vacuolar membrane | H2O + 1-phosphatidyl-1D-myo-inositol 3,5-bisphosphate (1-16:0, 2-16:1) => phosphate + 1-phosphatidyl-1D-myo-inositol 3-phosphate (1-16:0, 2-16:1) | vacuolar membrane | 3.1.3.- | VAC14 [YLR386W] and FIG4 [YNL325C] | -
1-phosphatidyl-1D-myo-inositol 3-phosphate (1-16:0, 2-16:1) transport, vacuolar membrane-ER membrane | 1-phosphatidyl-1D-myo-inositol 3-phosphate (1-16:0, 2-16:1) [vacuolar membrane] <=> 1-phosphatidyl-1D-myo-inositol 3-phosphate (1-16:0, 2-16:1) [endoplasmic reticulum membrane] | several | - | - | -
1-phosphatidyl-1D-myo-inositol 3-phosphate (1-16:0, 2-16:1) transport, vacuolar membrane-Golgi membrane | 1-phosphatidyl-1D-myo-inositol 3-phosphate (1-16:0, 2-16:1) [vacuolar membrane] <=> 1-phosphatidyl-1D-myo-inositol 3-phosphate (1-16:0, 2-16:1) [Golgi membrane] | several | - | - | -
PI 3,5-P2 phosphatase (1-16:1, 2-16:1), vacuolar membrane | H2O + 1-phosphatidyl-1D-myo-inositol 3,5-bisphosphate (1-16:1, 2-16:1) => phosphate + 1-phosphatidyl-1D-myo-inositol 3-phosphate (1-16:1, 2-16:1) | vacuolar membrane | 3.1.3.- | VAC14 [YLR386W] and FIG4 [YNL325C] | -
1-phosphatidyl-1D-myo-inositol 3-phosphate (1-16:1, 2-16:1) transport, vacuolar membrane-ER membrane | 1-phosphatidyl-1D-myo-inositol 3-phosphate (1-16:1, 2-16:1) [vacuolar membrane] <=> 1-phosphatidyl-1D-myo-inositol 3-phosphate (1-16:1, 2-16:1) [endoplasmic reticulum membrane] | several | - | - | -
1-phosphatidyl-1D-myo-inositol 3-phosphate (1-16:1, 2-16:1) transport, vacuolar membrane-Golgi membrane | 1-phosphatidyl-1D-myo-inositol 3-phosphate (1-16:1, 2-16:1) [vacuolar membrane] <=> 1-phosphatidyl-1D-myo-inositol 3-phosphate (1-16:1, 2-16:1) [Golgi membrane] | several | - | - | -
PI 3,5-P2 phosphatase (1-18:0, 2-16:1), vacuolar membrane | H2O + 1-phosphatidyl-1D-myo-inositol 3,5-bisphosphate (1-18:0, 2-16:1) => phosphate + 1-phosphatidyl-1D-myo-inositol 3-phosphate (1-18:0, 2-16:1) | vacuolar membrane | 3.1.3.- | VAC14 [YLR386W] and FIG4 [YNL325C] | -
1-phosphatidyl-1D-myo-inositol 3-phosphate (1-18:0, 2-16:1) transport, vacuolar membrane-ER membrane | 1-phosphatidyl-1D-myo-inositol 3-phosphate (1-18:0, 2-16:1) [vacuolar membrane] <=> 1-phosphatidyl-1D-myo-inositol 3-phosphate (1-18:0, 2-16:1) [endoplasmic reticulum membrane] | several | - | - | -
1-phosphatidyl-1D-myo-inositol 3-phosphate (1-18:0, 2-16:1) transport, vacuolar membrane-Golgi membrane | 1-phosphatidyl-1D-myo-inositol 3-phosphate (1-18:0, 2-16:1) [vacuolar membrane] <=> 1-phosphatidyl-1D-myo-inositol 3-phosphate (1-18:0, 2-16:1) [Golgi membrane] | several | - | - | -
PI 3,5-P2 phosphatase (1-18:1, 2-16:1), vacuolar membrane | H2O + 1-phosphatidyl-1D-myo-inositol 3,5-bisphosphate (1-18:1, 2-16:1) => phosphate + 1-phosphatidyl-1D-myo-inositol 3-phosphate (1-18:1, 2-16:1) | vacuolar membrane | 3.1.3.- | VAC14 [YLR386W] and FIG4 [YNL325C] | -
1-phosphatidyl-1D-myo-inositol 3-phosphate (1-18:1, 2-16:1) transport, vacuolar membrane-ER membrane | 1-phosphatidyl-1D-myo-inositol 3-phosphate (1-18:1, 2-16:1) [vacuolar membrane] <=> 1-phosphatidyl-1D-myo-inositol 3-phosphate (1-18:1, 2-16:1) [endoplasmic reticulum membrane] | several | - | - | -
1-phosphatidyl-1D-myo-inositol 3-phosphate (1-18:1, 2-16:1) transport, vacuolar membrane-Golgi membrane | 1-phosphatidyl-1D-myo-inositol 3-phosphate (1-18:1, 2-16:1) [vacuolar membrane] <=> 1-phosphatidyl-1D-myo-inositol 3-phosphate (1-18:1, 2-16:1) [Golgi membrane] | several | - | - | -
PI 3,5-P2 phosphatase (1-16:0, 2-18:1), vacuolar membrane | H2O + 1-phosphatidyl-1D-myo-inositol 3,5-bisphosphate (1-16:0, 2-18:1) => phosphate + 1-phosphatidyl-1D-myo-inositol 3-phosphate (1-16:0, 2-18:1) | vacuolar membrane | 3.1.3.- | VAC14 [YLR386W] and FIG4 [YNL325C] | -
1-phosphatidyl-1D-myo-inositol 3-phosphate (1-16:0, 2-18:1) transport, vacuolar membrane-ER membrane | 1-phosphatidyl-1D-myo-inositol 3-phosphate (1-16:0, 2-18:1) [vacuolar membrane] <=> 1-phosphatidyl-1D-myo-inositol 3-phosphate (1-16:0, 2-18:1) [endoplasmic reticulum membrane] | several | - | - | -
1-phosphatidyl-1D-myo-inositol 3-phosphate (1-16:0, 2-18:1) transport, vacuolar membrane-Golgi membrane | 1-phosphatidyl-1D-myo-inositol 3-phosphate (1-16:0, 2-18:1) [vacuolar membrane] <=> 1-phosphatidyl-1D-myo-inositol 3-phosphate (1-16:0, 2-18:1) [Golgi membrane] | several | - | - | -
PI 3,5-P2 phosphatase (1-16:1, 2-18:1), vacuolar membrane | H2O + 1-phosphatidyl-1D-myo-inositol 3,5-bisphosphate (1-16:1, 2-18:1) => phosphate + 1-phosphatidyl-1D-myo-inositol 3-phosphate (1-16:1, 2-18:1) | vacuolar membrane | 3.1.3.- | VAC14 [YLR386W] and FIG4 [YNL325C] | -
1-phosphatidyl-1D-myo-inositol 3-phosphate (1-16:1, 2-18:1) transport, vacuolar membrane-ER membrane | 1-phosphatidyl-1D-myo-inositol 3-phosphate (1-16:1, 2-18:1) [vacuolar membrane] <=> 1-phosphatidyl-1D-myo-inositol 3-phosphate (1-16:1, 2-18:1) [endoplasmic reticulum membrane] | several | - | - | -
1-phosphatidyl-1D-myo-inositol 3-phosphate (1-16:1, 2-18:1) transport, vacuolar membrane-Golgi membrane | 1-phosphatidyl-1D-myo-inositol 3-phosphate (1-16:1, 2-18:1) [vacuolar membrane] <=> 1-phosphatidyl-1D-myo-inositol 3-phosphate (1-16:1, 2-18:1) [Golgi membrane] | several | - | - | -
PI 3,5-P2 phosphatase (1-18:0, 2-18:1), vacuolar membrane | H2O + 1-phosphatidyl-1D-myo-inositol 3,5-bisphosphate (1-18:0, 2-18:1) => phosphate + 1-phosphatidyl-1D-myo-inositol 3-phosphate (1-18:0, 2-18:1) | vacuolar membrane | 3.1.3.- | VAC14 [YLR386W] and FIG4 [YNL325C] | -